Pyridoxal phosphate biosynthesis in Metabacillus sediminilitoris DSL-17

Genome GCF_009720625.1 (Bacilli); 5 of 8 orthologous groups present.

- PdxB, 4-phosphoerythronate dehydrogenase (COG1052; EC 1.1.1.290): GMB29_RS15250 (WP_136356769.1, 324 aa), GMB29_RS23020 (WP_136352586.1, 323 aa)
- dxs, Deoxyxylulose-5-phosphate synthase (COG1154; EC 2.2.1.7): GMB29_RS19090 (WP_136352999.1, 633 aa)
- pdxA, 4-hydroxy-L-threonine phosphate dehydrogenase PdxA (COG1995; EC 1.1.1.262): GMB29_RS06965 (WP_136355603.1, 332 aa)
- SNZ1, Pyridoxal 5'-phosphate synthase subunit PdxS (COG0214; EC 4.3.3.6): GMB29_RS00090 (WP_136359143.1, 295 aa), GMB29_RS07785 (WP_136351832.1, 293 aa), GMB29_RS22085 (WP_136357374.1, 294 aa)
- SNZ2, Pyridoxal 5'-phosphate synthase subunit PdxT (glutamine amidotransferase) (COG0311; EC 4.3.3.6): GMB29_RS00095 (WP_136359142.1, 191 aa)
Not found in this genome: pdxJ (COG0854), pdxK (COG2240), pdxH (COG0259)
